Organism: Kutzneria albida DSM 43870, genome GCF_000525635.1 (Actinomycetota); 6 of 12 orthologous groups of one pathway present.

- CpaB, Flp/Tad pilus assembly protein CpaB/RcpC (COG3745): KALB_RS03715 (WP_025354381.1, 213 aa)
- CpaE, Flp/Tad pilus assembly ATPase CpaE/TadZ, contains N-terminal REC/TadZ_N domain (COG4963): KALB_RS01645 (WP_025353982.1, 358 aa), KALB_RS46835 (WP_148309630.1, 279 aa)
- CpaF, Flp/Tad pilus assembly ATPase CpaF/TadA (COG4962): KALB_RS01650 (WP_025353983.1, 385 aa), KALB_RS25565 (WP_025358553.1, 483 aa)
- TadB, Flp/Tad pilus assembly platform protein TadB (COG4965): KALB_RS01655 (WP_042221523.1, 271 aa), KALB_RS25560 (WP_042222483.1, 305 aa)
- TadC, Flp/Tad pilus assembly platform protein TadC (COG2064): KALB_RS25555 (WP_025358551.1, 297 aa)
- TadD, Flp/Tad pilus assembly pilotin TadD, contains TPR repeats (COG5010): KALB_RS04000 (WP_025354435.1, 127 aa), KALB_RS13980 (WP_081789329.1, 715 aa)
Not found in this genome: CpaA (COG4960), CpaC (COG4964), Flp (COG3847), RcpB (COG6008), TadE (COG4961), TadF (COG6007)

Pathway or system: Flp/Tad pili.
